Organism: Leifsonia aquatica. Proteins placed by automatic annotation (unreviewed entries).

Member: aconitate hydratase (EC 4.2.1.3). Genes: FHX33_001425 (A0A7W4UVU0)
  citrate = D-threo-isocitrate [RHEA:10336]
Member: methylisocitrate lyase (EC 4.1.3.30). Genes: FHX33_002142 (A0A7W4UW35)
  (2S,3R)-3-hydroxybutane-1,2,3-tricarboxylate = pyruvate + succinate [RHEA:16809]
Member: 3-isopropylmalate dehydratase (EC 4.2.1.33). Genes: leuC (FHX33_000828, A0A7W4YHM5)
  (2R,3S)-3-isopropylmalate = (2S)-2-isopropylmalate [RHEA:32287]

Pathway: propanoate degradation (organic acid metabolism) in Leifsonia aquatica.
